A0A8I6GM16
Organism: Rattus norvegicus (translated from human by orthology)
Identifier: A0A8I6GM16

Regulation collected from pathway and interaction resources:
- Hmgb1 activates A0A8I6GM16 [SIGNOR; PMID 8890171]
- Hmgb1-ps34 activates A0A8I6GM16 [SIGNOR; PMID 8890171]
- LOC108349532 activates A0A8I6GM16 [SIGNOR; PMID 8890171]
- LOC134483981 activates A0A8I6GM16 [SIGNOR; PMID 8890171]
- Esr1 induces transcription of A0A8I6GM16 [ExTRI, HTRIdb, NTNU.Curated; PMID 21683083, 18414489]
- Esr2 induces transcription of A0A8I6GM16 [ExTRI, NTNU.Curated; PMID 21683083]
- Kmt2b induces transcription of A0A8I6GM16 [ExTRI, TRRUST; PMID 21683083]
- Kmt2c induces transcription of A0A8I6GM16 [TRRUST; PMID 21683083]
- Kmt2d induces transcription of A0A8I6GM16 [TRRUST; PMID 21683083]